Organism: Lawsonella clevelandensis. Proteins placed by automatic annotation (unreviewed entries).

Sub-pathway: pyridoxine 5'-phosphate from D-erythrose 4-phosphate
Step 3 of 5: phosphoserine transaminase (EC 2.6.1.52). Genes: serC (LC603019_00491, A0A0M4M7U9)
  4-(phosphooxy)-L-threonine + 2-oxoglutarate = (R)-3-hydroxy-2-oxo-4-phosphooxybutanoate + L-glutamate [RHEA:16573]
  O-phospho-L-serine + 2-oxoglutarate = 3-phosphooxypyruvate + L-glutamate [RHEA:14329]

Pathway: pyridoxine 5'-phosphate biosynthesis (cofactor biosynthesis) in Lawsonella clevelandensis.
